Spermidine biosynthesis in Oliverpabstia intestinalis

Class: Amine and polyamine biosynthesis. Proteins placed by automatic annotation (unreviewed entries).

Sub-pathway: spermidine from putrescine
Step 1 of 1: spermidine synthase (EC 2.5.1.16). Genes: speE (FYJ57_09975, A0A7X2TL35)
  S-adenosyl 3-(methylsulfanyl)propylamine + putrescine = S-methyl-5'-thioadenosine + spermidine + H(+) [RHEA:12721]
